Ligand: FSHB
Organism: Ovis aries
Protein name: Follitropin subunit beta

Receptors in cell-cell communication lists:
FSHR (Follicle-stimulating hormone receptor): listed by ConnectomeDB2025; inferred from the human pair; PMID 10395410